Protoheme degradation in Pan troglodytes

Class: Porphyrin-containing compound metabolism. Proteins placed by automatic annotation (unreviewed entries).

Member: biliverdin reductase (EC 1.3.1.24). Genes: BLVRA (K7C310)
  (4Z,15Z)-bilirubin IXalpha + NAD(+) = biliverdin IXalpha + NADH + H(+) [RHEA:15797]
  (4Z,15Z)-bilirubin IXalpha + NADP(+) = biliverdin IXalpha + NADPH + H(+) [RHEA:15793]
Other members. Genes: BLVRA (A0A2I3S3M2)
